4-aminobutanoate degradation in Botrytis porri

Class: Amino-acid degradation. Proteins placed by automatic annotation (unreviewed entries).

Member: succinate-semialdehyde dehydrogenase (NAD(+)) (EC 1.2.1.24); succinate-semialdehyde dehydrogenase [NAD(P)(+)] (EC 1.2.1.16); succinate-semialdehyde dehydrogenase (NADP(+)) (EC 1.2.1.79). Genes: BPOR_0620g00040 (A0A4Z1KE03)
  succinate semialdehyde + NAD(+) + H2O = succinate + NADH + 2 H(+) [RHEA:13217]
  succinate semialdehyde + NADP(+) + H2O = succinate + NADPH + 2 H(+) [RHEA:13213]
